Organism: Solanum tuberosum
Source: PlantRegMap
Method: promoter scan with the factor's binding motif, no further support

Genes with the motif in their promoter (852):
PGSC0003DMG400012175, PGSC0003DMG400003227, PGSC0003DMG402006315, PGSC0003DMG400009908, PGSC0003DMG400001251, PGSC0003DMG400000557, PGSC0003DMG400027006, PGSC0003DMG400031345, PGSC0003DMG400040974, PGSC0003DMG400025262, PGSC0003DMG400027803, PGSC0003DMG400035350, PGSC0003DMG400020580, PGSC0003DMG400000731, PGSC0003DMG400017003, PGSC0003DMG400032162, PGSC0003DMG400030840, PGSC0003DMG400008616, PGSC0003DMG400024701, PGSC0003DMG400020752, PGSC0003DMG400030543, PGSC0003DMG400023882, PGSC0003DMG400012747, PGSC0003DMG400014092, PGSC0003DMG400038046,
PGSC0003DMG401008890, PGSC0003DMG402030236, PGSC0003DMG400001982, PGSC0003DMG400020431, PGSC0003DMG400018284, PGSC0003DMG400007069, PGSC0003DMG402022140, PGSC0003DMG400017726, PGSC0003DMG400036095, PGSC0003DMG400031232, PGSC0003DMG400016280, PGSC0003DMG400029898, PGSC0003DMG402008965, PGSC0003DMG400033874, PGSC0003DMG400002837, PGSC0003DMG400016468, PGSC0003DMG400005015, PGSC0003DMG400027959, PGSC0003DMG400024633, PGSC0003DMG400011476, PGSC0003DMG402025066, PGSC0003DMG400044449, PGSC0003DMG400000555, PGSC0003DMG400030841, PGSC0003DMG400002182,
PGSC0003DMG400030598, PGSC0003DMG400029948, PGSC0003DMG400000655, PGSC0003DMG400013714, PGSC0003DMG400034381, PGSC0003DMG400013330, PGSC0003DMG400043132, PGSC0003DMG400025219, PGSC0003DMG400047053, PGSC0003DMG401029598, PGSC0003DMG400025632, PGSC0003DMG400029177, PGSC0003DMG400019508, PGSC0003DMG400004926, PGSC0003DMG400030879, PGSC0003DMG400025093, PGSC0003DMG402008903, PGSC0003DMG400011013, PGSC0003DMG400017491, PGSC0003DMG400019819, PGSC0003DMG400008519, PGSC0003DMG400018480, PGSC0003DMG400025731, PGSC0003DMG400014307, PGSC0003DMG400033873,
PGSC0003DMG400015246, PGSC0003DMG400038094, PGSC0003DMG400028187, PGSC0003DMG400029165, PGSC0003DMG400030413, PGSC0003DMG400030561, DFR, PGSC0003DMG400021165, PGSC0003DMG401028709, PGSC0003DMG400017914, PGSC0003DMG400021118, PGSC0003DMG400016133, PGSC0003DMG400040547, PGSC0003DMG400006735, PGSC0003DMG400006975, PGSC0003DMG400022430, PGSC0003DMG400002638, PGSC0003DMG402001984, PGSC0003DMG400001082, PGSC0003DMG400036719, PGSC0003DMG400019387, PGSC0003DMG400028011, PGSC0003DMG400007384, PGSC0003DMG400001052, PGSC0003DMG400018678,
PGSC0003DMG402024143, PGSC0003DMG400001375, PGSC0003DMG400016721, PGSC0003DMG400018919, PGSC0003DMG400012243, PGSC0003DMG400011973, PGSC0003DMG400041668, PGSC0003DMG400008708, PGSC0003DMG400022440, PGSC0003DMG400009387, PGSC0003DMG400023358, PGSC0003DMG400045652, PGSC0003DMG400034479, PGSC0003DMG400021638, PGSC0003DMG400036514, PGSC0003DMG400010370, PGSC0003DMG400006784, PGSC0003DMG402010480, PGSC0003DMG400017570, PGSC0003DMG400029741, PGSC0003DMG400022487, PGSC0003DMG400002312, PGSC0003DMG400017673, PGSC0003DMG400014722, PGSC0003DMG400045327,
PGSC0003DMG400013933, PGSC0003DMG400018071, PGSC0003DMG400004880, PGSC0003DMG400017788, PGSC0003DMG400009446, PGSC0003DMG400004411, PGSC0003DMG400013654, PGSC0003DMG400019545, PGSC0003DMG400019158, PGSC0003DMG400004271, PGSC0003DMG400027840, PGSC0003DMG400018361, PGSC0003DMG400045592, PGSC0003DMG400002766, PGSC0003DMG400040671, PGSC0003DMG400045822, PGSC0003DMG400011081, PGSC0003DMG400024532, PGSC0003DMG400032494, PGSC0003DMG400015793, PGSC0003DMG400027414, PGSC0003DMG400012606, PGSC0003DMG400036159, PGSC0003DMG400038806, PGSC0003DMG400025515,
PGSC0003DMG400031468, MBP10, PGSC0003DMG400006173, PGSC0003DMG400033614, PGSC0003DMG400000116, PGSC0003DMG400004162, PGSC0003DMG400017004, PGSC0003DMG400018096, PGSC0003DMG400005174, PGSC0003DMG400013753, PGSC0003DMG400009211, PGSC0003DMG400034546, PGSC0003DMG400002383, PGSC0003DMG400008405, PGSC0003DMG400047057, PGSC0003DMG400024710, PGSC0003DMG400019619, PGSC0003DMG400003812, PGSC0003DMG400010836, PGSC0003DMG402017380, PGSC0003DMG400013526, PGSC0003DMG400000802, PGSC0003DMG400019410, PGSC0003DMG404009662, PGSC0003DMG403000524,
PGSC0003DMG400035172, PGSC0003DMG400040496, PGSC0003DMG400020352, PGSC0003DMG400025095, PGSC0003DMG400024629, PGSC0003DMG400004919, PGSC0003DMG400029628, PGSC0003DMG400027360, PGSC0003DMG400032793, PGSC0003DMG400019671, PGSC0003DMG400019241, PGSC0003DMG400011475, PGSC0003DMG400018653, PGSC0003DMG400003106, PGSC0003DMG400026373, PGSC0003DMG400001838, PGSC0003DMG400035911, PGSC0003DMG400019879, PGSC0003DMG400022345, PGSC0003DMG400014596, PGSC0003DMG400025017, PGSC0003DMG400030120, PGSC0003DMG400002777, PGSC0003DMG400000297, PGSC0003DMG401031484,
PGSC0003DMG402016407, PGSC0003DMG400001519, PGSC0003DMG400033885, PGSC0003DMG400027912, PGSC0003DMG400018549, PGSC0003DMG400036865, PGSC0003DMG400007081, PGSC0003DMG400044023, PGSC0003DMG400022206, PGSC0003DMG401026923, PGSC0003DMG400006478, PGSC0003DMG400033661, PGSC0003DMG400038949, PGSC0003DMG400044282, PGSC0003DMG400029550, PGSC0003DMG400004172, PGSC0003DMG400010895, PGSC0003DMG400023192, PGSC0003DMG400010821, PGSC0003DMG400011439, PGSC0003DMG400036077, PGSC0003DMG400020193, PGSC0003DMG400046244, PGSC0003DMG402007810, PGSC0003DMG400020172,
PGSC0003DMG400000421, PGSC0003DMG400024327, PGSC0003DMG400046135, PGSC0003DMG400039423, PGSC0003DMG400014954, PGSC0003DMG400002687, PGSC0003DMG400003330, PGSC0003DMG400030519, PGSC0003DMG400004686, PGSC0003DMG400024125, PGSC0003DMG400021736, PGSC0003DMG400000791, PGSC0003DMG400041219, PGSC0003DMG400026338, PGSC0003DMG400007994, PGSC0003DMG400004860, PGSC0003DMG400008572, PGSC0003DMG400011846, PGSC0003DMG400000439, PGSC0003DMG400009191, PGSC0003DMG400017227, PGSC0003DMG400023356, PGSC0003DMG400030131, PGSC0003DMG402011656, PGSC0003DMG400006921,
PGSC0003DMG400000089, PGSC0003DMG400003339, PGSC0003DMG400034436, PGSC0003DMG400009957, PT1, PGSC0003DMG400001119, PGSC0003DMG400041025, PGSC0003DMG401000617, PGSC0003DMG400028789, PGSC0003DMG401023438, PGSC0003DMG400030629, PGSC0003DMG400007719, PGSC0003DMG400038054, PGSC0003DMG400008938, PGSC0003DMG401015876, PGSC0003DMG400045972, PGSC0003DMG400029801, PGSC0003DMG400038446, PGSC0003DMG400021277, PGSC0003DMG400043922, PGSC0003DMG400035473, PGSC0003DMG400015640, PGSC0003DMG400043457, PGSC0003DMG400001761, PGSC0003DMG400018818,
PGSC0003DMG400022404, PGSC0003DMG400013398, PGSC0003DMG400021636, PGSC0003DMG400005839, PGSC0003DMG400033900, PGSC0003DMG400000256, PGSC0003DMG400014489, PGSC0003DMG400009540, PGSC0003DMG400030038, PGSC0003DMG400007424, PGSC0003DMG400042505, PGSC0003DMG400041370, PGSC0003DMG400027797, PGSC0003DMG400008532, PGSC0003DMG400040476, PGSC0003DMG400010578, PGSC0003DMG400046293, PGSC0003DMG400018311, PGSC0003DMG400024711, PGSC0003DMG400045458, PGSC0003DMG400029294, PGSC0003DMG400028644, PGSC0003DMG400046819, PGSC0003DMG400025822, PGSC0003DMG400026344,
PGSC0003DMG400025328, PGSC0003DMG400004800, PGSC0003DMG400004036, PGSC0003DMG400022376, PGSC0003DMG400001742, PGSC0003DMG400040774, PGSC0003DMG400004532, PGSC0003DMG400022056, PGSC0003DMG400016242, PGSC0003DMG400047120, PGSC0003DMG400037485, PGSC0003DMG402013013, PGSC0003DMG402027133, PGSC0003DMG400006405, PGSC0003DMG400001980, PGSC0003DMG400028533, PGSC0003DMG400002582, PGSC0003DMG400021530, PGSC0003DMG400036381, PGSC0003DMG400018865, PGSC0003DMG400032825, PGSC0003DMG400039524, PGSC0003DMG400006186, PGSC0003DMG400013268, PGSC0003DMG400020160,
PGSC0003DMG401027860, PGSC0003DMG400017930, PGSC0003DMG400019539, PGSC0003DMG400026730, PGSC0003DMG400022731, PGSC0003DMG400009454, PGSC0003DMG402028917, PGSC0003DMG400000706, PGSC0003DMG400034920, PGSC0003DMG400035308, PGSC0003DMG400014007, PGSC0003DMG400017195, PGSC0003DMG400022928, PGSC0003DMG400008989, PGSC0003DMG400025461, PGSC0003DMG400025131, PGSC0003DMG400025320, PGSC0003DMG400021627, PGSC0003DMG400025105, PGSC0003DMG400025069, PGSC0003DMG400014538, PGSC0003DMG400044461, PGSC0003DMG400027508, PGSC0003DMG400030505, PGSC0003DMG400025258,
PGSC0003DMG400026142, PGSC0003DMG400028271, PGSC0003DMG400017255, PGSC0003DMG400019730, PGSC0003DMG400038906, PGSC0003DMG400029489, PGSC0003DMG400020608, PGSC0003DMG400018127, PGSC0003DMG400002488, PGSC0003DMG400013441, PGSC0003DMG401009306, PGSC0003DMG400027219, PGSC0003DMG402000346, PGSC0003DMG400008587, PGSC0003DMG400040567, PGSC0003DMG400016776, PGSC0003DMG400000247, PGSC0003DMG400020672, PGSC0003DMG400028946, SPS, PGSC0003DMG400008664, PGSC0003DMG400000756, PGSC0003DMG400004477, PGSC0003DMG401002909, PGSC0003DMG400026485,
PGSC0003DMG400007969, PGSC0003DMG400017238, PGSC0003DMG400021509, PGSC0003DMG400011523, PGSC0003DMG400023838, PGSC0003DMG401000018, PGSC0003DMG400022820, PGSC0003DMG400022707, PGSC0003DMG400007006, PGSC0003DMG400036326, PGSC0003DMG400045818, PGSC0003DMG400027639, PGSC0003DMG401002888, PGSC0003DMG400034900, PGSC0003DMG400014973, PGSC0003DMG400021591, PGSC0003DMG400007867, PGSC0003DMG400006045, PGSC0003DMG402029142, PGSC0003DMG400020819, PGSC0003DMG400030237, PGSC0003DMG400028728, PGSC0003DMG400035263, PGSC0003DMG400036922, PGSC0003DMG400013572,
PGSC0003DMG400017321, PGSC0003DMG400008461, PGSC0003DMG400047084, PGSC0003DMG400038468, PGSC0003DMG400024056, PGSC0003DMG401030700, PGSC0003DMG400013683, PGSC0003DMG400044250, PGSC0003DMG400047317, PGSC0003DMG400023576, PGSC0003DMG400007060, PGSC0003DMG400002000, PGSC0003DMG400012648, PGSC0003DMG400043612, PGSC0003DMG400010477, PGSC0003DMG400030234, PGSC0003DMG400022721, PGSC0003DMG400022366, PGSC0003DMG400038646, PGSC0003DMG400030665, PGSC0003DMG400046839, PGSC0003DMG400023517, PGSC0003DMG400030315, PGSC0003DMG400013977, PGSC0003DMG400023742,
PGSC0003DMG400002626, PGSC0003DMG400011792, PGSC0003DMG400010302, PGSC0003DMG402010803, PGSC0003DMG400022988, PGSC0003DMG400011542, PGSC0003DMG400031863, PGSC0003DMG400031815, PGSC0003DMG400005891, PGSC0003DMG400000255, PGSC0003DMG400016448, PGSC0003DMG400044812, PGSC0003DMG400022493, PGSC0003DMG400006096, PGSC0003DMG402027913, PGSC0003DMG400016526, PGSC0003DMG400014471, PGSC0003DMG400000888, PGSC0003DMG400014251, PGSC0003DMG401011522, PGSC0003DMG400000096, PGSC0003DMG400024781, PGSC0003DMG400006741, PGSC0003DMG400024260, PGSC0003DMG400006232,
PGSC0003DMG400030825, PGSC0003DMG400037636, PGSC0003DMG400019853, PGSC0003DMG400011631, PGSC0003DMG400014953, PGSC0003DMG401000019, PGSC0003DMG400000861, PGSC0003DMG400007488, PGSC0003DMG400017402, PGSC0003DMG400011146, PGSC0003DMG400005419, PGSC0003DMG400018233, PGSC0003DMG400029337, PGSC0003DMG401013613, PGSC0003DMG402008678, PGSC0003DMG400004146, PGSC0003DMG402018159, PGSC0003DMG400010170, PGSC0003DMG401020453, PGSC0003DMG400031788, PGSC0003DMG400011223, PGSC0003DMG400026568, PGSC0003DMG400037076, PGSC0003DMG400028209, PGSC0003DMG400005188,
PGSC0003DMG400018546, PGSC0003DMG402015315, PGSC0003DMG400018591, PGSC0003DMG400029380, PGSC0003DMG400040543, PGSC0003DMG400014548, PGSC0003DMG400021319, PGSC0003DMG400019688, PGSC0003DMG400021282, PGSC0003DMG400030448, PGSC0003DMG400000738, PGSC0003DMG400003035, PGSC0003DMG401022579, PGSC0003DMG400038655, PGSC0003DMG400008413, PGSC0003DMG400037473, PGSC0003DMG400032245, PGSC0003DMG400032149, PGSC0003DMG400001288, PGSC0003DMG400037458, PGSC0003DMG400025227, PGSC0003DMG400031102, PGSC0003DMG400040160, PGSC0003DMG400013413, PGSC0003DMG400006959,
PGSC0003DMG400000929, PGSC0003DMG400030646, PGSC0003DMG400005665, PGSC0003DMG400024412, PGSC0003DMG400002864, PGSC0003DMG400022825, PGSC0003DMG400026833, PGSC0003DMG400017162, PGSC0003DMG400019717, PGSC0003DMG400022714, PGSC0003DMG400036870, PGSC0003DMG400027385, PGSC0003DMG400019315, PGSC0003DMG400009966, PGSC0003DMG400015594, PGSC0003DMG400002951, PGSC0003DMG400026101, PGSC0003DMG400026632, PGSC0003DMG400004272, PGSC0003DMG400030929, PGSC0003DMG400028579, PGSC0003DMG400030911, PGSC0003DMG400036512, PGSC0003DMG400017116, PGSC0003DMG400021465,
PGSC0003DMG400037222, PGSC0003DMG400013504, PGSC0003DMG402013505, PGSC0003DMG400017105, PGSC0003DMG400001855, PGSC0003DMG400041214, PGSC0003DMG400033043, RBCS, PGSC0003DMG402013731, PGSC0003DMG400017007, PGSC0003DMG402031076, PGSC0003DMG400028853, PGSC0003DMG400013098, PGSC0003DMG400007127, PGSC0003DMG400015229, PGSC0003DMG401015935, PGSC0003DMG400010404, PGSC0003DMG400034543, PGSC0003DMG400018462, PGSC0003DMG400034568, PGSC0003DMG400008259, PGSC0003DMG400003850, PGSC0003DMG400003053, PGSC0003DMG400029062, PGSC0003DMG400021173,
PGSC0003DMG400001865, PGSC0003DMG400028517, PGSC0003DMG400017261, PGSC0003DMG400006257, PGSC0003DMG400022975, PGSC0003DMG400016651, PGSC0003DMG400026865, PGSC0003DMG400025747, PGSC0003DMG400007865, PGSC0003DMG400018166, PGSC0003DMG400015845, PGSC0003DMG400038197, PGSC0003DMG400031040, PGSC0003DMG400017960, PGSC0003DMG400036992, PGSC0003DMG400008030, PGSC0003DMG401028141, PGSC0003DMG400009182, PGSC0003DMG400008568, PGSC0003DMG400044470, PGSC0003DMG400045304, PGSC0003DMG402000524, PGSC0003DMG400031821, PGSC0003DMG400024335, PGSC0003DMG400011957,
PGSC0003DMG400046719, PGSC0003DMG400009349, PGSC0003DMG400017627, PGSC0003DMG400012013, PGSC0003DMG400042837, PGSC0003DMG400044755, PGSC0003DMG400002531, PGSC0003DMG400000063, PGSC0003DMG400009140, PGSC0003DMG400027764, PGSC0003DMG400005965, PGSC0003DMG400022196, PGSC0003DMG400020866, PGSC0003DMG401003899, PGSC0003DMG400009194, PGSC0003DMG400013249, PGSC0003DMG400005344, PGSC0003DMG400003717, PGSC0003DMG400000862, PGSC0003DMG400011264, PGSC0003DMG400004169, PGSC0003DMG400035858, PGSC0003DMG400031749, PGSC0003DMG401002858, TYKY2,
PGSC0003DMG400002913, PGSC0003DMG400002261, PGSC0003DMG400039780, PGSC0003DMG401005708, PGSC0003DMG400004744, PGSC0003DMG400003007, PGSC0003DMG400040928, PGSC0003DMG400021378, PGSC0003DMG400008571, PGSC0003DMG402009305, PGSC0003DMG400013947, PGSC0003DMG400000850, PGSC0003DMG400015885, PGSC0003DMG400028103, PGSC0003DMG400015426, PGSC0003DMG400040077, PGSC0003DMG400030789, PGSC0003DMG400018704, PGSC0003DMG400038164, PGSC0003DMG400035738, PGSC0003DMG400007738, PGSC0003DMG400021691, PGSC0003DMG402000796, PGSC0003DMG400021439, PGSC0003DMG400013414,
PGSC0003DMG400011057, PGSC0003DMG400030551, PGSC0003DMG400015734, PGSC0003DMG400043908, PGSC0003DMG400025599, PGSC0003DMG400046413, PGSC0003DMG400042287, PGSC0003DMG400021664, PGSC0003DMG400001079, PGSC0003DMG400012254, PGSC0003DMG400014467, PGSC0003DMG400013412, PGSC0003DMG400026473, PGSC0003DMG400030256, PGSC0003DMG400001834, PGSC0003DMG400001594, PGSC0003DMG400022875, PGSC0003DMG400006062, PGSC0003DMG400045704, PGSC0003DMG400019141, PGSC0003DMG400000431, PGSC0003DMG400024863, PGSC0003DMG401009490, PGSC0003DMG400012608, PGSC0003DMG400016774,
PGSC0003DMG400028540, PGSC0003DMG400018636, PGSC0003DMG400015769, PGSC0003DMG402010623, PGSC0003DMG400014774, PGSC0003DMG400020322, PGSC0003DMG400004412, PGSC0003DMG400039478, PGSC0003DMG400037465, PGSC0003DMG401011679, PGSC0003DMG400030500, PGSC0003DMG400008754, PGSC0003DMG400011101, PGSC0003DMG400000489, PGSC0003DMG401033888, PGSC0003DMG400000060, PGSC0003DMG400014430, PGSC0003DMG400022163, PGSC0003DMG400010656, PGSC0003DMG400029475, PGSC0003DMG400007624, PGSC0003DMG401016272, PGSC0003DMG400025913, PGSC0003DMG400028222, PGSC0003DMG400009907,
PGSC0003DMG400031796, PGSC0003DMG400019869, PGSC0003DMG400038860, PGSC0003DMG400020113, PGSC0003DMG400014103, PGSC0003DMG400030332, PGSC0003DMG400020130, PGSC0003DMG400003460, PGSC0003DMG400023909, PGSC0003DMG400040856, PGSC0003DMG400037146, PGSC0003DMG400006152, PGSC0003DMG400000663, PGSC0003DMG400015169, PGSC0003DMG400007682, PGSC0003DMG400028105, PGSC0003DMG402022780, PGSC0003DMG400027966, PGSC0003DMG400013239, PGSC0003DMG400029195, PGSC0003DMG400025375, PGSC0003DMG400039959, PGSC0003DMG400013679, PGSC0003DMG400030352, PGSC0003DMG400000592,
PGSC0003DMG400035771, PGSC0003DMG400005892, PGSC0003DMG400019288, PGSC0003DMG400017662, PGSC0003DMG400029497, PGSC0003DMG400044716, PGSC0003DMG400005441, PGSC0003DMG400003432, PGSC0003DMG400037645, PGSC0003DMG400021581, PGSC0003DMG400004306, PGSC0003DMG400000875, PGSC0003DMG400015842, PGSC0003DMG400020553, PGSC0003DMG400002574, PGSC0003DMG402030861, PGSC0003DMG400009701, PGSC0003DMG400015962, PGSC0003DMG400024558, PGSC0003DMG400028488, PGSC0003DMG400027692, PGSC0003DMG400010222, PGSC0003DMG400000131, PGSC0003DMG400041600, PGSC0003DMG400043693,
PGSC0003DMG400027143, PGSC0003DMG400041075, PGSC0003DMG400021344, PGSC0003DMG400038819, PGSC0003DMG400044637, PGSC0003DMG400018305, PGSC0003DMG400028467, PGSC0003DMG400024267, PGSC0003DMG400027150, PGSC0003DMG403008565, PGSC0003DMG400028431, PGSC0003DMG400004083, PGSC0003DMG400029407, PGSC0003DMG400044216, PGSC0003DMG400004639, PGSC0003DMG400030734, PGSC0003DMG400024216, PGSC0003DMG401011794, PGSC0003DMG400023910, PGSC0003DMG400008308, PGSC0003DMG400015361, PGSC0003DMG400004082, PGSC0003DMG400035832, PGSC0003DMG400015513, PGSC0003DMG400021018,
PGSC0003DMG400033576, PGSC0003DMG400018484, PGSC0003DMG400028033, PGSC0003DMG400014924, PGSC0003DMG400001382, PGSC0003DMG400021266, PGSC0003DMG400028445, PGSC0003DMG400035901, PGSC0003DMG400011049, PGSC0003DMG402003815, PGSC0003DMG400007573, PGSC0003DMG400025001, PGSC0003DMG400011816, PGSC0003DMG400000842, PGSC0003DMG402009490, PGSC0003DMG402027033, PGSC0003DMG402014350, PGSC0003DMG400038903, PPS7, PGSC0003DMG400023593, PGSC0003DMG400018283, PGSC0003DMG400025408, PGSC0003DMG400009112, PGSC0003DMG400009379, PGSC0003DMG400030890,
PGSC0003DMG400021937, PGSC0003DMG400009432, PGSC0003DMG400028550, PGSC0003DMG400015692, PGSC0003DMG400020673, PGSC0003DMG400044293, PGSC0003DMG400014442, PGSC0003DMG400034618, PGSC0003DMG402031202, PGSC0003DMG400044286, PGSC0003DMG400001896, PGSC0003DMG400010115, PGSC0003DMG400003643, PGSC0003DMG400040823, PGSC0003DMG400035394, PGSC0003DMG400014336, PGSC0003DMG400012793, PGSC0003DMG400044986, PGSC0003DMG400039415, PGSC0003DMG400031139, PGSC0003DMG400018770, HRBP1, PGSC0003DMG400000512, PGSC0003DMG400010546, PGSC0003DMG400010415,
PGSC0003DMG400000568, PGSC0003DMG400020542, PGSC0003DMG400032561, PGSC0003DMG400015957, PGSC0003DMG400027376, PGSC0003DMG401020664, PGSC0003DMG400006648, PGSC0003DMG400037983, PGSC0003DMG400024852, PGSC0003DMG400037132, PGSC0003DMG400018466, PGSC0003DMG400022789, PGSC0003DMG400030472, PGSC0003DMG400036684, PGSC0003DMG402019012, PGSC0003DMG400016504, PGSC0003DMG400000085, PGSC0003DMG400043110, PGSC0003DMG400018474, PGSC0003DMG400016419, PGSC0003DMG400023680, PGSC0003DMG400004769, PGSC0003DMG402008019, PGSC0003DMG400024720, PGSC0003DMG400041067,
PGSC0003DMG400028650, PGSC0003DMG400000890, PGSC0003DMG400002278, PGSC0003DMG400025889, PGSC0003DMG400038938, PGSC0003DMG402002635, PGSC0003DMG402006561, PGSC0003DMG401013152, PGSC0003DMG400003632, PGSC0003DMG400040811, PGSC0003DMG400041082, PGSC0003DMG400040134, PGSC0003DMG400013541, PGSC0003DMG402000895, PGSC0003DMG400016165, PGSC0003DMG400019952, PGSC0003DMG400023391, PGSC0003DMG400029556, PGSC0003DMG400028767, PGSC0003DMG400045731, PGSC0003DMG401011204, PGSC0003DMG400002823, PGSC0003DMG400015236, PGSC0003DMG400009299, PGSC0003DMG402012679,
PGSC0003DMG402026202, PGSC0003DMG401033568

Regulon: PGSC0003DMG400028121 targets
